Organism: Glycine max
Source: MapMan bin assignment (PLAZA 5.0)

Genes assigned to this bin (2):
- Glyma.20G182966
- LOC100808046 (putative ribosomal large subunit pseudouridine synthase SVR1, chloroplastic)

MapMan bin: Protein biosynthesis > ribosome biogenesis > rRNA biosynthesis > post-transcriptional rRNA modification > pseudouridylation > rRNA pseudouridine synthase (RsuA)
Identifier: 17.1.1.2.2.2
Parent bin: Protein biosynthesis > ribosome biogenesis > rRNA biosynthesis > post-transcriptional rRNA modification > pseudouridylation
